D-Amino acid metabolism - Streptomyces decoyicus
KEGG pathway sdw00470
Organism: Streptomyces decoyicus (Prokaryotes > Bacteria > Actinomycetota > Streptomyces)
Genes are placed on KEGG's reference pathway by orthology. The organism may not use every step.
Class: Metabolism > Metabolism of other amino acids

Reactions:
* cis-4-Hydroxy-D-proline => 1-Pyrroline-4-hydroxy-2-carboxylate. cis-4-Hydroxy-D-proline + Acceptor <=> 1-Pyrroline-4-hydroxy-2-carboxylate + Reduced acceptor (R11428, EC 1.5.99.-). Catalysed by D-hydroxyproline dehydrogenase subunit beta: K7C20_36860; D-hydroxyproline dehydrogenase subunit alpha: K7C20_36870.
* 1-Pyrroline-4-hydroxy-2-carboxylate => 2,5-Dioxopentanoate. 1-Pyrroline-4-hydroxy-2-carboxylate + H2O <=> 2,5-Dioxopentanoate + Ammonia (R02280, EC 3.5.4.22). Catalysed by 1-pyrroline-4-hydroxy-2-carboxylate deaminase: K7C20_36875, K7C20_03170.
* cis-4-Hydroxy-D-proline => 1-Pyrroline-4-hydroxy-2-carboxylate. cis-4-Hydroxy-D-proline + Oxygen <=> 1-Pyrroline-4-hydroxy-2-carboxylate + Hydrogen peroxide (R04221, EC 1.4.3.3). Catalysed by D-amino-acid oxidase: K7C20_30875.
* D-Arginine => D-Ornithine. D-Arginine + H2O <=> D-Ornithine + Urea (R02458, EC 3.5.3.10). Catalysed by guanidinobutyrase / D-arginase: speB (K7C20_13260).
* D-Ornithine => 5-Amino-2-oxopentanoic acid. D-Ornithine + H2O + Oxygen <=> 5-Amino-2-oxopentanoic acid + Ammonia + Hydrogen peroxide (R02457, EC 1.4.3.3). Catalysed by D-amino-acid oxidase: K7C20_30875.
* D-Arginine => 5-Guanidino-2-oxopentanoate. D-Arginine + H2O + Oxygen <=> 5-Guanidino-2-oxopentanoate + Ammonia + Hydrogen peroxide (R02923, EC 1.4.3.3). Catalysed by D-amino-acid oxidase: K7C20_30875.
* L-Arginine <=> D-Arginine (R00567, EC 5.1.1.10). Catalysed by amino-acid racemase: K7C20_01730.
* L-Alanine <=> D-Alanine (R00401, EC 5.1.1.1). Catalysed by alanine racemase: alr (K7C20_16425).
* D-Alanine => D-Alanyl-D-alanine. ATP + 2 D-Alanine <=> ADP + Orthophosphate + D-Alanyl-D-alanine (R01150, EC 6.3.2.4). Catalysed by D-alanine-D-alanine ligase: K7C20_26360.
* L-Glutamine <=> D-Glutamine (R00579, EC 5.1.1.10). Catalysed by amino-acid racemase: K7C20_01730.
* D-Glutamine => D-Glutamate. D-Glutamine + H2O <=> D-Glutamate + Ammonia (R01579, EC 3.5.1.2). Catalysed by glutaminase: K7C20_24840; phosphoribosylformylglycinamidine synthase subunit PurQ / glutaminase: purQ (K7C20_17655).
* D-Glutamate => UDP-N-acetylmuramoyl-L-alanyl-D-glutamate. ATP + UDP-N-acetylmuramoyl-L-alanine + D-Glutamate <=> ADP + Orthophosphate + UDP-N-acetylmuramoyl-L-alanyl-D-glutamate (R02783, EC 6.3.2.9). Catalysed by UDP-N-acetylmuramoylalanine--D-glutamate ligase: murD (K7C20_09895).
* N-Acetyl-D-glutamate <=> N-Acetyl-L-glutamate (R13097, EC 5.1.1.25). Catalysed by L-Ala-D/L-Glu epimerase / N-acetyl-D-glutamate racemase: K7C20_01105.
* L-Glutamate <=> D-Glutamate (R00260, EC 5.1.1.3). Catalysed by glutamate racemase: K7C20_35945, K7C20_05400.
* L-Serine <=> D-Serine (R00589, EC 5.1.1.10). Catalysed by amino-acid racemase: K7C20_01730.
* L-Ornithine <=> D-Ornithine (R00672, EC 5.1.1.10). Catalysed by amino-acid racemase: K7C20_01730.
* L-Cysteine <=> D-Cysteine (R00903, EC 5.1.1.10). Catalysed by amino-acid racemase: K7C20_01730.
* L-Proline <=> D-Proline (R01255, EC 5.1.1.4). Catalysed by proline racemase: K7C20_36880, K7C20_03165.
* D-Proline => 1-Pyrroline-2-carboxylate. D-Proline + Oxygen <=> 1-Pyrroline-2-carboxylate + Hydrogen peroxide (R02894, EC 1.4.3.3). Catalysed by D-amino-acid oxidase: K7C20_30875.
* LL-2,6-Diaminoheptanedioate <=> meso-2,6-Diaminoheptanedioate (R02735, EC 5.1.1.7). Catalysed by diaminopimelate epimerase: dapF (K7C20_27350).
* meso-2,6-Diaminoheptanedioate => L-Lysine. meso-2,6-Diaminoheptanedioate <=> L-Lysine + CO2 (R00451, EC 4.1.1.20). Catalysed by diaminopimelate decarboxylase: lysA (K7C20_19475), lysA (K7C20_25245), lysA (K7C20_29020), K7C20_04720, K7C20_14710.
* L-Lysine <=> D-Lysine (R00460, EC 5.1.1.10). Catalysed by amino-acid racemase: K7C20_01730.
